Organism: Lactuca sativa
Source: MapMan bin assignment (PLAZA 5.0)

Genes assigned to this bin (2):
- Lsat_1_v5_gn_8_67921
- Lsat_1_v5_gn_8_67901

MapMan bin: Protein modification > phosphorylation > TKL protein kinase superfamily > receptor-like protein kinase (RLCK-Os)
Identifier: 18.4.1.45
Parent bin: Protein modification > phosphorylation > TKL protein kinase superfamily
